Organism: Breznakiella homolactica RmG30, genome GCF_016616095.2 (Spirochaetota); 3 of 5 orthologous groups of one pathway present.

- DeoD, Purine-nucleoside phosphorylase (COG0813; EC 2.4.2.1): JFL75_RS08355 (WP_215626227.1, 246 aa)
  (1) a purine D-ribonucleoside + phosphate = a purine nucleobase + alpha-D-ribose 1-phosphate. (2) a purine 2'-deoxy-D-ribonucleoside + phosphate = a purine nucleobase + 2-deoxy-alpha-D-ribose 1-phosphate
- Apt, Adenine/guanine phosphoribosyltransferases (COG0503; EC 2.4.2.7): JFL75_RS10235 (WP_215626583.1, 184 aa), JFL75_RS16050 (WP_215627688.1, 165 aa), JFL75_RS20000 (WP_215628437.1, 177 aa)
  AMP + diphosphate = 5-phospho-alpha-D-ribose 1-diphosphate + adenine
- Hpt1, Hypoxanthine phosphoribosyltransferase (COG2236; EC  2.4.2.8;EC 2.4.2.22): JFL75_RS20700 (WP_215628561.1, 200 aa)
  IMP + diphosphate = hypoxanthine + 5-phospho-alpha-D-ribose 1-diphosphate; XMP + diphosphate = xanthine + 5-phospho-alpha-D-ribose 1-diphosphate
Not found in this genome: XapA (COG0005), HptA (COG0634)

Pathway or system: Purine salvage.
